Pseudomonas sp. FDAARGOS_761

Carbohydrate-active enzymes of this genome, by CAZy family (locus or protein name [GenBank protein]).
Taxonomy ID: 2545800
Lineage: cellular organisms; Bacteria; Pseudomonadati; Pseudomonadota; Gammaproteobacteria; Pseudomonadales; Pseudomonadaceae; Pseudomonas; unclassified Pseudomonas
Glycoside Hydrolases (GH) in 34 proteins; GlycosylTransferases (GT) in 45 proteins; Polysaccharide Lyases (PL) in 3 proteins; Carbohydrate Esterases (CE) in 4 proteins; Auxiliary Activitys (AA) in 1 proteins; Carbohydrate-Binding Modules (CBM) in 13 proteins

GH3 (2): FOC67_16110 (NagZ) [QKQ60643.1]; FOC67_09195 (BglX) [QKQ59328.1]
GH13 (4): FOC67_11355 (TreS) [QKQ59742.1]; FOC67_11350 [QKQ59741.1]; FOC67_11405 [QKQ59752.1]; FOC67_11530 (fragment) [QKQ59776.1]
GH17+GT2 (1): FOC67_06380 [QKQ58783.1]
GH18+CBM12 (1): FOC67_12045 [QKQ59873.1]
GH19 (2): FOC67_13640 [QKQ60180.1]; FOC67_22825 [QKQ61928.1]
GH23 (3): FOC67_19960 (MltF) [QKQ61381.1]; FOC67_15400 [QKQ60507.1]; FOC67_16185 [QKQ60658.1]
GH23+CBM50+CBM50+CBM50 (1): FOC67_09655 [QKQ59412.1]
GH37 (1): FOC67_12610 (TreA) [QKQ59983.1]
GH39 (1): FOC67_11735 [QKQ59816.1]
GH50 (1): FOC67_05720 [QKQ58658.1]
GH73 (1): FOC67_05920 (FlgJ) [QKQ58698.1]
GH77 (1): FOC67_11410 (MalQ) [QKQ59753.1]
GH102 (1): FOC67_06675 [QKQ58841.1]
GH103 (4): FOC67_21215 (MltB) [QKQ61623.1]; FOC67_06420 [QKQ58791.1]; FOC67_02875 (MltB) [QKQ58125.1]; FOC67_21175 [QKQ61615.1]
GH166+CE21 (1): FOC67_16410 [QKQ60702.1]
GH186 (1): FOC67_28555 [QKQ63022.1]
GHnc (5): FOC67_21210 [QKQ61622.1]; FOC67_14985 [QKQ60429.1]; FOC67_01960 [QKQ57963.1]; FOC67_11700 [QKQ59809.1]; FOC67_15895 (MltG) [QKQ60601.1]
GT1 (1): FOC67_18615 [QKQ61116.1]
GT2 (10): FOC67_06185 [QKQ58750.1]; FOC67_18830 [QKQ61158.1]; FOC67_16850 [QKQ60778.1]; FOC67_05545 [QKQ63271.1]; FOC67_28560 (MdoH) [QKQ63023.1]; FOC67_11715 [QKQ59812.1]; FOC67_03930 [QKQ58325.1]; FOC67_18890 (ArnC) [QKQ61170.1]; FOC67_28945 [QKQ63100.1]; FOC67_00245 [QKQ57647.1]
GT2+GT2 (1): FOC67_05975 [QKQ58708.1]
GT4 (16): FOC67_11740 [QKQ59817.1]; FOC67_26575 [QKQ62643.1]; FOC67_26610 [QKQ62650.1]; FOC67_11745 [QKQ59818.1]; FOC67_16840 [QKQ63324.1]; FOC67_28925 [QKQ63096.1]; FOC67_28895 [QKQ63090.1]; FOC67_26615 [QKQ62651.1]; FOC67_11730 [QKQ59815.1]; FOC67_03560 [QKQ58258.1]; FOC67_17200 [QKQ60844.1]; FOC67_26620 [QKQ62652.1]; FOC67_16385 (PelF) [QKQ60697.1]; FOC67_16865 [QKQ60781.1]; FOC67_04680 [QKQ58465.1]; FOC67_26570 [QKQ62642.1]
GT5 (1): FOC67_11420 (GlgA) [QKQ59754.1]
GT9 (2): FOC67_28890 (WaaC) [QKQ63089.1]; FOC67_28885 (WaaF) [QKQ63088.1]
GT19 (1): FOC67_19345 (LpxB) [QKQ61258.1]
GT28 (1): FOC67_03040 (MurG) [QKQ58156.1]
GT30 (1): FOC67_29005 (WaaA) [QKQ63112.1]
GT35 (1): FOC67_11310 [QKQ59733.1]
GT51 (3): FOC67_28720 [QKQ63055.1]; FOC67_00860 (MrcB) [QKQ57763.1]; FOC67_24065 (MtgA) [QKQ62164.1]
GT83 (1): FOC67_18905 (ArnT) [QKQ61173.1]
GT104 (1): FOC67_15330 (EarP) [QKQ60495.1]
GT119 (2): FOC67_03035 (FtsW) [QKQ58155.1]; FOC67_21220 (RodA) [QKQ63344.1]
GT121 (1): FOC67_28950 [QKQ63101.1]
GT134 (1): FOC67_16855 (WzY) [QKQ60779.1]
PL5 (1): FOC67_18860 [QKQ61164.1]
PL7 (2): FOC67_09485 [QKQ59384.1]; FOC67_06400 [QKQ58787.1]
CE4 (1): FOC67_08110 (PuuE) [QKQ59117.1]
CE9 (1): FOC67_19925 (NagA) [QKQ61374.1]
CE11 (1): FOC67_03070 [QKQ58162.1]
AA10+CBM73 (1): FOC67_04730 (CbpD) [QKQ58475.1]
CBM48+GH13 (3): FOC67_11395 (GlgX) [QKQ59750.1]; FOC67_11415 (TreZ) [QKQ63298.1]; FOC67_11360 (GlgB) [QKQ59743.1]
CBM50 (5): FOC67_28020 (LysM) [QKQ62919.1]; FOC67_29220 [QKQ63155.1]; FOC67_29345 [QKQ63177.1]; FOC67_19245 [QKQ61239.1]; FOC67_25870 [QKQ62509.1]
CBMnc+CBM22 (1): FOC67_14925 [QKQ60417.1]